EMBL GEMs Magnetofaba australis IT 1: Transport, Outer Membrane
Organism: Magnetofaba australis IT 1
24 reactions and 13 genes.
The model file names no subsystems; reactions are grouped by the subsystem or pathway that their identifiers have in BiGG, VMH, KEGG or MetaCyc, so a group may be only a fragment of its pathway.

- 3-Methylbutanoic acid [extracellular space] ⇌ 3-Methylbutanoic acid [periplasm]. 3-methylbutanoic acid transport via diffusion (extracellular to periplasm), encoded by WP_085445336.1.
- 3-Oxoadipate [extracellular space] ⇌ 3-Oxoadipate [periplasm]. 3OXOADPt LPAREN ex RPAREN, no gene assigned.
- 4-Hydroxybenzaldehyde [extracellular space] ⇌ 4-Hydroxybenzaldehyde [periplasm]. 4-hydroxybenzaldehyde transport via diffusion (extracellular to periplasm), encoded by WP_085445336.1.
- Benzaldehyde [periplasm] ⇌ Benzaldehyde [extracellular space]. Benzaldehyde transport via diffusion (Extra-organism to periplasm), encoded by WP_085445336.1.
- Dodecanoate (n-C12:0) [extracellular space] → Dodecanoate (n-C12:0) [periplasm]. Fatty acid (dodecanoate) transport via facilitated irreversible diffusion (extracellular to periplasm), encoded by WP_085442634.1.
- Fe-enterobactin [extracellular space] + H+ [periplasm] → H+ [cytosol] + Fe-enterobactin [periplasm]. Fe-enterobactin transport via ton system (extracellular), no gene assigned.
- Guanine [extracellular space] ⇌ Guanine [periplasm]. Guanine transport via diffusion (extracellular to periplasm), encoded by WP_085445336.1.
- Bicarbonate [extracellular space] ⇌ Bicarbonate [periplasm]. Bicarbonate transport via diffusion (extracellular to periplasm), no gene assigned.
- Hexadecanoate (n-C16:0) [extracellular space] → Hexadecanoate (n-C16:0) [periplasm]. Hexadecanoate transport via facilitated irreversible diffusion (extracellular to periplasm), encoded by WP_085442634.1.
- Hexadecenoate (n-C16:1) [extracellular space] → Hexadecenoate (n-C16:1) [periplasm]. Hexadecenoate transport via facilitated irreversible diffusion (extracellular to periplasm), encoded by WP_085442634.1.
- 4-Hydroxyphenylacetate [extracellular space] ⇌ 4-Hydroxyphenylacetate [periplasm]. 4-hydroxyphenylacetate transport via diffusion (extracellular to periplasm), encoded by WP_085444607.1 or WP_085445342.1.
- Isobutyrate [extracellular space] ⇌ Isobutyrate [periplasm]. Isobutyrate transport via diffusion (extracellular to periplasm), encoded by WP_085445336.1.
- KDO(2)-lipid IV(A) [periplasm] → KDO(2)-lipid IV(A) [extracellular space]. KDO(2)-lipid IV A transport via vector (periplasm to extracellular), no gene assigned.
- Octadecanoate (n-C18:0) [extracellular space] → Octadecanoate (n-C18:0) [periplasm]. Octadecanoate transport via facilitated irreversible diffusion (extracellular to periplasm), encoded by WP_085442634.1.
- Octadecenoate (n-C18:1) [extracellular space] → Octadecenoate (n-C18:1) [periplasm]. Octadecenoate (n-C18:1) transport via facilitated irreversible diffusion (extracellular to periplasm), encoded by WP_085442634.1.
- Protoheme [periplasm] → Protoheme [extracellular space]. Protoheme transport irreversible out via diffusion (periplasm to extracellular), no gene assigned.
- H+ [periplasm] + Salmochelin-S4-Fe-III [extracellular space] → H+ [cytosol] + Salmochelin-S4-Fe-III [periplasm]. Salmochelin S4 Fe III transport via ton system extracellular, encoded by WP_085441057.1 and WP_085444019.1 and WP_085444527.1 and WP_085445553.1.
- Toluene [extracellular space] ⇌ Toluene [periplasm]. Toluene  outer membrane porin transport, encoded by WP_085442634.1 or WP_085445336.1.
- Tetradecanoate (n-C14:0) [extracellular space] → Tetradecanoate (n-C14:0) [periplasm]. Tetradecanoate transport via facilitated irreversible diffusion (extracellular to periplasm), encoded by WP_085442634.1.
- Tetradecenoate (n-C14:1) [extracellular space] → Tetradecenoate (n-C14:1) [periplasm]. Tetradecenoate transport via facilitated irreversible diffusion (extracellular to periplasm), encoded by WP_085442634.1.
- Novobiocin [extracellular space] ⇌ Novobiocin [periplasm]. Novobiocin transport via diffusion (extracellular to periplasm), spontaneous (no gene).
- H+ [periplasm] + Novobiocin [periplasm] → H+ [cytosol] + Novobiocin [extracellular space]. Novobiocin transport via TolC system, encoded by (WP_085440736.1 and WP_085441167.1 and WP_085443453.1) or (WP_085441167.1 and WP_085443452.1 and WP_085443453.1) or (WP_085442212.1 and WP_085443452.1 and WP_085443453.1).
- Rifampin [extracellular space] ⇌ Rifampin [periplasm]. Rifampin transport via diffusion (extracellular to periplasm), spontaneous (no gene).
- H+ [periplasm] + Rifampin [periplasm] → H+ [cytosol] + Rifampin [extracellular space]. Rifampin transport via TolC system, encoded by (WP_085440736.1 and WP_085441167.1 and WP_085443453.1) or (WP_085441167.1 and WP_085443452.1 and WP_085443453.1) or (WP_085442212.1 and WP_085443452.1 and WP_085443453.1).